MapMan bin: Multi-process regulation > Programmed Cell Death (PCD) system > PCD suppressor protein kinase (ADI3)
Species: Glycine max
Database: MapMan bin assignment (PLAZA 5.0)
Identifier: 27.2.7
Parent bin: Multi-process regulation > Programmed Cell Death (PCD) system

Genes assigned to this bin (4):
LOC100792314, LOC100800019, LOC100803708, LOC100818352
